Purine and Pyrimidine Biosynthesis in Solimonas flava DSM 18980
Subsystem of EMBL GEMs Solimonas flava DSM 18980, a genome-scale metabolic model of Solimonas flava DSM 18980. It holds 21 reactions and 21 genes.
The model file names no subsystems; reactions are grouped by the subsystem or pathway that their identifiers have in BiGG, VMH, KEGG or MetaCyc, so a group may be only a fragment of its pathway.

reaction | equation | compartment | EC | gene rule | PMID
ADSS: Adenylosuccinate synthase | L-Aspartate + GTP + IMP → N6-(1,2-Dicarboxyethyl)-AMP + GDP + 2 H+ + Phosphate | cytosol | 6.3.4.4 | WP_028007815.1 | -
ADSL1r: Adenylsuccinate lyase | N6-(1,2-Dicarboxyethyl)-AMP ⇌ AMP + Fumarate | cytosol | 4.3.2.2 | WP_028006664.1 | -
ADSL2r: Adenylosuccinate lyase | (S)-2-[5-Amino-1-(5-phospho-D-ribosyl)imidazole-4-carboxamido]succinate ⇌ 5-Amino-1-(5-Phospho-D-ribosyl)imidazole-4-carboxamide + Fumarate | cytosol | 4.3.2.2 | WP_028006664.1 | -
AICART: Phosphoribosylaminoimidazolecarboxamide formyltransferase | 10-Formyltetrahydrofolate + 5-Amino-1-(5-Phospho-D-ribosyl)imidazole-4-carboxamide ⇌ 5-Formamido-1-(5-phospho-D-ribosyl)imidazole-4-carboxamide + 5,6,7,8-Tetrahydrofolate | cytosol | 2.1.2.3 | WP_028009294.1 | -
IMPC: IMP cyclohydrolase | H2O + IMP ⇌ 5-Formamido-1-(5-phospho-D-ribosyl)imidazole-4-carboxamide | cytosol | 3.5.4.10 | WP_028009294.1 | -
GARFT: Phosphoribosylglycinamide formyltransferase | 10-Formyltetrahydrofolate + N1-(5-Phospho-D-ribosyl)glycinamide ⇌ N2-Formyl-N1-(5-phospho-D-ribosyl)glycinamide + H+ + 5,6,7,8-Tetrahydrofolate | cytosol | 2.1.2.2 | WP_028008950.1 | -
PRFGS: Phosphoribosylformylglycinamidine synthase | ATP + N2-Formyl-N1-(5-phospho-D-ribosyl)glycinamide + L-Glutamine + H2O → ADP + 2-(Formamido)-N1-(5-phospho-D-ribosyl)acetamidine + L-Glutamate + H+ + Phosphate | cytosol | 6.3.5.3 | WP_084615844.1 | -
PRAIS: Phosphoribosylaminoimidazole synthase | ATP + 2-(Formamido)-N1-(5-phospho-D-ribosyl)acetamidine → ADP + 5-amino-1-(5-phospho-D-ribosyl)imidazole + 2 H+ + Phosphate | cytosol | 6.3.3.1 | WP_028008951.1 | -
ASPCT: Aspartate carbamoyltransferase | L-Aspartate + Carbamoyl phosphate → N-Carbamoyl-L-aspartate + H+ + Phosphate | cytosol | 2.1.3.2 | WP_028007955.1 | -
DHORTS: Dihydroorotase | (S)-Dihydroorotate + H2O ⇌ N-Carbamoyl-L-aspartate + H+ | cytosol | 3.5.2.3 | WP_028007933.1 or WP_028007956.1 | -
CTPS2: CTP synthase (glutamine) | ATP + L-Glutamine + H2O + UTP → ADP + CTP + L-Glutamate + 2 H+ + Phosphate | cytosol | 6.3.4.2 | WP_051278066.1 | -
DHORDi: Dihydoorotic acid dehydrogenase  irreversible | (S)-Dihydroorotate + O2 → Hydrogen peroxide + Orotate | cytosol | 1.3.99.11 | WP_028006668.1 | -
ORPT: Orotate phosphoribosyltransferase | Orotidine 5'-phosphate + Diphosphate ⇌ Orotate + 5-Phospho-alpha-D-ribose 1-diphosphate | cytosol | 2.4.2.10 | WP_028009222.1 | -
GLUPRT: Glutamine phosphoribosyldiphosphate amidotransferase | L-Glutamine + H2O + 5-Phospho-alpha-D-ribose 1-diphosphate → L-Glutamate + Diphosphate + 5-Phospho-beta-D-ribosylamine | cytosol | 2.4.2.14 | WP_028006435.1 | -
PRAGSr: Phosphoribosylglycinamide synthase | ATP + Glycine + 5-Phospho-beta-D-ribosylamine ⇌ ADP + N1-(5-Phospho-D-ribosyl)glycinamide + H+ + Phosphate | cytosol | 6.3.4.13 | WP_028009236.1 | -
GART: GAR transformylase-T | ATP + Formate + N1-(5-Phospho-D-ribosyl)glycinamide → ADP + N2-Formyl-N1-(5-phospho-D-ribosyl)glycinamide + H+ + Phosphate | cytosol | 2.1.2.- | WP_028008477.1 | -
IMPD: IMP dehydrogenase | H2O + IMP + NAD+ → H+ + NADH + Xanthosine 5'-phosphate | cytosol | 1.1.1.205 | WP_020650545.1 or WP_028009298.1 | -
GMPS: GMP synthase | ATP + Ammonium + Xanthosine 5'-phosphate → AMP + GMP + 2 H+ + Diphosphate | cytosol | 6.3.5.2 | WP_084615724.1 | -
GMPS2: GMP synthase | ATP + L-Glutamine + H2O + Xanthosine 5'-phosphate → AMP + L-Glutamate + GMP + 2 H+ + Diphosphate | cytosol | 6.3.5.2 | WP_028009300.1 or WP_084615724.1 | -
OMPDC: Orotidine-5'-phosphate decarboxylase | H+ + Orotidine 5'-phosphate → CO2 + UMP | cytosol | 4.1.1.23 | WP_028007406.1 | -
PRASCSi: Phosphoribosylaminoimidazolesuccinocarboxamide synthase | 5-amino-1-(5-phospho-D-ribosyl)imidazole-4-carboxylate + L-Aspartate + ATP → (S)-2-[5-Amino-1-(5-phospho-D-ribosyl)imidazole-4-carboxamido]succinate + ADP + H+ + Phosphate | cytosol | 6.3.2.6 | WP_028006954.1 | -

Genes: WP_028006664.1, WP_028007815.1, WP_028009294.1, WP_028007955.1, WP_051278066.1, WP_028006668.1, WP_028007933.1, WP_028007956.1, WP_028008950.1, WP_028008477.1, WP_028006435.1, WP_084615724.1, WP_028009300.1, WP_020650545.1, WP_028009298.1, WP_028007406.1, WP_028009222.1, WP_028009236.1, WP_028008951.1, WP_028006954.1, WP_084615844.1